Oleoresin sesquiterpene volatiles biosynthesis

Organism: Humulus lupulus var. lupulus
Source: Plant Reactome R-HLP-1119328; GO: sesquiterpene biosynthetic process (GO:0051762)

Inferred computationally, by protein orthology, from the curated rice pathway; names of forms and residue numbers follow that pathway's proteins.

Part of: Secondary metabolism

Steps:

Step 1: trans->(E)-beta-caryophyllene+diphosphate
FAPP -> PPi + (E)-beta-caryophyllene
Compartment: plastid stroma
Catalysed by: Homologues of ent-sandaracopimaradiene synthase (LOC_OS12G30824.1), carbon-oxygen lyase activity, acting on phosphates (EC 4.2.3)
Where:
  FAPP = 2-trans,6-trans-farnesyl diphosphate(3-)
  (E)-beta-caryophyllene = (-)-beta-caryophyllene
  Homologues of ent-sandaracopimaradiene synthase (LOC_OS12G30824.1) = any of HUMLU_pri_001114F.g5.t1, HUMLU_pri_003884F.g3.t1, HUMLU_pri_001114F.g6.t1, HUMLU_pri_003884F.g2.t1

Participating genes (4): HUMLU_pri_001114F.g5.t1, HUMLU_pri_001114F.g6.t1, HUMLU_pri_003884F.g2.t1, HUMLU_pri_003884F.g3.t1